MapMan bin: Cell cycle organisation > organelle division > plastid division > peptidoglycan system > UDP-N-acetylmuramic acid pentapeptide formation > enzyme MurE
Species: Physcomitrium patens
Database: MapMan bin assignment (PLAZA 5.0)
Identifier: 13.6.1.8.2.3
Parent bin: Cell cycle organisation > organelle division > plastid division > peptidoglycan system > UDP-N-acetylmuramic acid pentapeptide formation

Genes assigned to this bin (2):
- LOC112276224 (UDP-N-acetylmuramoyl-L-alanyl-D-glutamate--2,6-diaminopimelate ligase MurE homolog, chloroplastic)
- LOC112276859 (UDP-N-acetylmuramoyl-L-alanyl-D-glutamate--2,6-diaminopimelate ligase MurE homolog, chloroplastic)
